# Virion - Lassa virus and SFTS virus - Styela clava (leathery sea squirt)
KEGG pathway sclv03273
Organism: Styela clava (leathery sea squirt) (Eukaryotes > Animals > other Chordates > Tunicates)
Derived from the reference map by orthology, which does not show that the pathway is active here.
Class: Genetic Information Processing > Information processing in viruses

Genes
120328234: lysosome-associated membrane glycoprotein 2-like isoform X1 [K06528]
120336768: uncharacterized protein LOC120336768 [K06265]
120331690: myosin-13-like [K10352]
120335527: myosin-10-like isoform X1 [K10352]
120332136: protocadherin-11 Y-linked-like [K16498]
